Phytohormones > abscisic acid > perception and signalling > PYR/PYL-receptor > cytoplasm-localized receptor complex > PYL/RCAR-type receptor component
Arabidopsis thaliana, MapMan bin assignment (Mercator4 X4, Ensembl Plants 39)

Identifier: 11.1.2.1.1.1
Parent bin: Phytohormones > abscisic acid > perception and signalling > PYR/PYL-receptor > cytoplasm-localized receptor complex

Genes assigned to this bin (12):
PYL1, PYL10, PYL11, PYL12, PYL13, PYL2, PYL3, PYL5, PYL6, PYL7, RCAR1, RCAR3
